L-arginine degradation via AST pathway in Kushneria avicenniae

Class: Amino-acid degradation. Proteins placed by automatic annotation (unreviewed entries).

Sub-pathway: L-glutamate and succinate from L-arginine
Step 2 of 5: N-succinylarginine dihydrolase (EC 3.5.3.23). Genes: astB (SAMN05421848_2279, A0A1I1KZK8)
  N(2)-succinyl-L-arginine + 2 H2O + 2 H(+) = N(2)-succinyl-L-ornithine + 2 NH4(+) + CO2 [RHEA:19533]
Step 4 of 5: succinylglutamate-semialdehyde dehydrogenase (EC 1.2.1.71). Genes: astD (SAMN05421848_2280, A0A1I1L0Y0)
  N-succinyl-L-glutamate 5-semialdehyde + NAD(+) + H2O = N-succinyl-L-glutamate + NADH + 2 H(+) [RHEA:10812]
Step 5 of 5: succinylglutamate desuccinylase (EC 3.5.1.96). Genes: astE (SAMN05421848_2266, A0A1I1KZ40)
  N-succinyl-L-glutamate + H2O = L-glutamate + succinate [RHEA:15169]
